One subsystem of AGORA2 Clostridium asparagiforme DSM 15981, a genome-scale metabolic model of Clostridium asparagiforme DSM 15981, version 2.01: 13 reactions and 8 genes.

- Glyceraldehyde 3-phosphate + H+ + Pyruvate => CO2 + 1-deoxy-D-xylulose 5-phosphate in the cytosol. 1-deoxy-D-xylulose 5-phosphate synthase (EC 4.1.3.37), encoded by 518636.5.1567.peg.
- 1-deoxy-D-xylulose 5-phosphate + H+ + NADPH <=> 2-C-methyl-D-erythritol 4-phosphate + NADP+ in the cytosol. 1-deoxy-D-xylulose reductoisomerase, reversible (EC 1.1.1.267), encoded by 518636.5.peg.2797.
- 2-C-methyl-D-erythritol 4-phosphate + CTP + H+ => 4-(cytidine 5-diphospho)-2-C-methyl-D-erythritol + Diphosphate in the cytosol. 2-C-methyl-D-erythritol 4-phosphate cytidylyltransferase (EC 2.7.7.60), encoded by 518636.5.peg.759.
- 4-(cytidine 5-diphospho)-2-C-methyl-D-erythritol + ATP => 2-phospho-4-(cytidine 5-diphospho)-2-C-methyl-D-erythritol + ADP + H+ in the cytosol. 4-(cytidine 5-diphospho)-2-C-methyl-D-erythritol kinase (EC 2.7.1.148), encoded by 518636.5.peg.4177.
- 2-phospho-4-(cytidine 5-diphospho)-2-C-methyl-D-erythritol => 2-C-methyl-D-erythritol 2,4-cyclodiphosphate + CMP in the cytosol. 2-C-methyl-D-erythritol 2,4-cyclodiphosphate synthase (EC 4.6.1.12), encoded by 518636.5.peg.1354.
- 2-C-methyl-D-erythritol 2,4-cyclodiphosphate + NADH => 1-hydroxy-2-methyl-2-(E)-butenyl 4-diphosphate + H2O + NAD+ in the cytosol. 2C-methyl-D-erythritol 2,4 cyclodiphosphate dehydratase (EC 1.17.7.1), encoded by 518636.5.peg.2681.
- 1-hydroxy-2-methyl-2-(E)-butenyl 4-diphosphate + H+ + NADH => Dimethylallyl diphosphate + H2O + NAD+ in the cytosol. 1-hydroxy-2-methyl-2-(E)-butenyl 4-diphosphate reductase (dmpp) (EC 1.17.1.2), encoded by 518636.5.peg.4876.
- 1-hydroxy-2-methyl-2-(E)-butenyl 4-diphosphate + H+ + NADPH <=> Dimethylallyl diphosphate + H2O + NADP+ in the cytosol. 4-hydroxy-3-methylbut-2-enyl diphosphate reductase (NADP), reversible (EC 1.17.1.2), encoded by 518636.5.peg.4876.
- 1-hydroxy-2-methyl-2-(E)-butenyl 4-diphosphate + H+ + NADH => H2O + Isopentenyl diphosphate + NAD+ in the cytosol. 1-hydroxy-2-methyl-2-(E)-butenyl 4-diphosphate reductase (ipdp) (EC 1.17.1.2), encoded by 518636.5.peg.4876.
- 2-trans,6-trans,10-trans-geranylgeranyl diphosphate(3-) + Isopentenyl diphosphate => all-trans-Pentaprenyl diphosphate + Diphosphate in the cytosol. geranylgeranyltranstransferase (EC 2.5.1.81), encoded by 518636.5.peg.1873.
- Isopentenyl diphosphate + all-trans-Pentaprenyl diphosphate => all-trans-Hexaprenyl diphosphate + Diphosphate in the cytosol. trans-pentaprenyltranstransferase (EC 2.5.1.90), encoded by 518636.5.peg.1873.
- all-trans-Hexaprenyl diphosphate + Isopentenyl diphosphate => all-trans-Heptaprenyl diphosphate + Diphosphate in the cytosol. trans-hexaprenyltranstransferase (EC 2.5.1.30), encoded by 518636.5.peg.1873.
- 1-hydroxy-2-methyl-2-(E)-butenyl 4-diphosphate + H+ + NADPH => H2O + Isopentenyl diphosphate + NADP+ in the cytosol. isopentenyl-diphosphateNAD(P)+ oxidoreductase (EC 1.17.1.2), encoded by 518636.5.peg.4876.

Subsystem: Terpenoid backbone biosynthesis